Organism: Cucumis sativus
Source: MapMan bin assignment (MapMan store resource 536)

Genes assigned to this bin (1):
- csav3_1g033210

MapMan bin: Protein modification > lipidation > glycophosphatidylinositol (GPI) anchor addition > GPI pre-assembly > mannosyltransferase-I complex > stabilizing component PIG-X
Identifier: 18.3.4.1.3.2
Parent bin: Protein modification > lipidation > glycophosphatidylinositol (GPI) anchor addition > GPI pre-assembly > mannosyltransferase-I complex
